AGORA2 Pseudoglutamicibacter albus DNF00011: ROS detoxification
Organism: Pseudoglutamicibacter albus DNF00011
3 reactions and 4 genes.
Reactions are grouped by the subsystem they have in other AGORA2 strains.

reaction | equation | compartment | EC | gene rule | PMID
SPODM: Superoxide Dismutase | 2 H+ + 2 superoxide → Hydrogen peroxide + O2 | cytoplasm | 1.15.1.1 | HMPREF2128_RS04755 | -
THIORDXi: hydrogen peroxide reductase (thioredoxin) | Hydrogen peroxide + Reduced thioredoxin → 2 H2O + Oxidized thioredoxin | cytoplasm | 1.11.1.7 | HMPREF2128_RS05980 or HMPREF2128_RS05025 | -
r0010: Hydrogen-Peroxide:Hydrogen-Peroxide Oxidoreductase Ec:1.11.1.6 | 2 Hydrogen peroxide → 2 H2O + O2 | cytoplasm | 1.11.1.6 | HMPREF2128_RS03030 | -

Genes: HMPREF2128_RS04755, HMPREF2128_RS05980, HMPREF2128_RS05025, HMPREF2128_RS03030